A KEGG organism pathway
Organism: Agromyces aureus (Prokaryotes > Bacteria > Actinomycetota > Agromyces)
Derived from the reference map by orthology, which does not show that the pathway is active here.

[Reaction sequence 1]
1) D-Glyceraldehyde 3-phosphate + Pyruvate <=> 1-Deoxy-D-xylulose 5-phosphate. Pyruvate + D-Glyceraldehyde 3-phosphate <=> 1-Deoxy-D-xylulose 5-phosphate + CO2 (R05636, EC 2.2.1.7). Catalysed by 1-deoxy-D-xylulose-5-phosphate synthase: ATC03_09240.
2) 1-Deoxy-D-xylulose 5-phosphate => 2-C-Methyl-D-erythritol 4-phosphate. 2-C-Methyl-D-erythritol 4-phosphate + NADP+ <=> 1-Deoxy-D-xylulose 5-phosphate + NADPH + H+ (R05688, EC 1.1.1.267). Catalysed by 1-deoxy-D-xylulose-5-phosphate reductoisomerase: ATC03_13370.
3) 2-C-Methyl-D-erythritol 4-phosphate => 4-(Cytidine 5'-diphospho)-2-C-methyl-D-erythritol. 2-C-Methyl-D-erythritol 4-phosphate + CTP <=> 4-(Cytidine 5'-diphospho)-2-C-methyl-D-erythritol + Diphosphate (R05633, EC 2.7.7.60). Catalysed by 2-C-methyl-D-erythritol 4-phosphate cytidylyltransferase / 2-C-methyl-D-erythritol 2,4-cyclodiphosphate synthase: ATC03_06230.
4) 4-(Cytidine 5'-diphospho)-2-C-methyl-D-erythritol => 2-Phospho-4-(cytidine 5'-diphospho)-2-C-methyl-D-erythritol. 4-(Cytidine 5'-diphospho)-2-C-methyl-D-erythritol + ATP <=> 2-Phospho-4-(cytidine 5'-diphospho)-2-C-methyl-D-erythritol + ADP (R05634, EC 2.7.1.148). Catalysed by 4-diphosphocytidyl-2-C-methyl-D-erythritol kinase: ATC03_06745.
5) 2-Phospho-4-(cytidine 5'-diphospho)-2-C-methyl-D-erythritol => 2-C-Methyl-D-erythritol 2,4-cyclodiphosphate. 2-Phospho-4-(cytidine 5'-diphospho)-2-C-methyl-D-erythritol <=> 2-C-Methyl-D-erythritol 2,4-cyclodiphosphate + CMP (R05637, EC 4.6.1.12). Catalysed by 2-C-methyl-D-erythritol 4-phosphate cytidylyltransferase / 2-C-methyl-D-erythritol 2,4-cyclodiphosphate synthase: ATC03_06230.
6) 2-C-Methyl-D-erythritol 2,4-cyclodiphosphate => 1-Hydroxy-2-methyl-2-butenyl 4-diphosphate. 2-C-Methyl-D-erythritol 2,4-cyclodiphosphate + 2 Reduced ferredoxin <=> 1-Hydroxy-2-methyl-2-butenyl 4-diphosphate + H2O + 2 Oxidized ferredoxin (R08689, EC 1.17.7.1). Catalysed by (E)-4-hydroxy-3-methylbut-2-enyl-diphosphate synthase: ATC03_13325. Alternatively: 1-Hydroxy-2-methyl-2-butenyl 4-diphosphate + H2O + Oxidized flavodoxin <=> 2-C-Methyl-D-erythritol 2,4-cyclodiphosphate + Reduced flavodoxin (R10859, EC 1.17.7.3). Catalysed by (E)-4-hydroxy-3-methylbut-2-enyl-diphosphate synthase: ATC03_13325.
7) 1-Hydroxy-2-methyl-2-butenyl 4-diphosphate => Isopentenyl diphosphate. 1-Hydroxy-2-methyl-2-butenyl 4-diphosphate + 2 Reduced ferredoxin + 2 H+ <=> Isopentenyl diphosphate + 2 Oxidized ferredoxin + H2O (R05884, EC 1.17.7.4). Catalysed by 4-hydroxy-3-methylbut-2-en-1-yl diphosphate reductase: ATC03_07080.
8) Isopentenyl diphosphate <=> Dimethylallyl diphosphate (R01123, EC 5.3.3.2). Catalysed by isopentenyl-diphosphate Delta-isomerase: ATC03_11695, ATC03_18110.

[Reaction sequence 2]
1) Dimethylallyl diphosphate + Isopentenyl diphosphate => Geranyl diphosphate. Dimethylallyl diphosphate + Isopentenyl diphosphate <=> Diphosphate + Geranyl diphosphate (R01658, EC 2.5.1.1). Catalysed by geranylgeranyl diphosphate synthase, type I: ATC03_11600, ATC03_11700, ATC03_18070.
2) Geranyl diphosphate + Isopentenyl diphosphate => trans,trans-Farnesyl diphosphate. Geranyl diphosphate + Isopentenyl diphosphate <=> Diphosphate + trans,trans-Farnesyl diphosphate (R02003, EC 2.5.1.10). Catalysed by geranylgeranyl diphosphate synthase, type I: ATC03_11600, ATC03_11700, ATC03_18070.
3) trans,trans-Farnesyl diphosphate + Isopentenyl diphosphate => Geranylgeranyl diphosphate. trans,trans-Farnesyl diphosphate + Isopentenyl diphosphate <=> Diphosphate + Geranylgeranyl diphosphate (R02061, EC 2.5.1.29). Catalysed by geranylgeranyl diphosphate synthase, type I: ATC03_11600, ATC03_11700, ATC03_18070.

[Further reactions]
- Acetyl-CoA <=> Acetoacetyl-CoA. 2 Acetyl-CoA <=> CoA + Acetoacetyl-CoA (R00238, EC 2.3.1.9). Catalysed by acetyl-CoA C-acetyltransferase: ATC03_08000, ATC03_10680, ATC03_13340, ATC03_16330.
- Geranyl diphosphate + Isopentenyl diphosphate => 2-cis,6-trans-Farnesyl diphosphate. Geranyl diphosphate + Isopentenyl diphosphate <=> 2-cis,6-trans-Farnesyl diphosphate + Diphosphate (R08528, EC 2.5.1.68). Catalysed by short-chain Z-isoprenyl diphosphate synthase: ATC03_07035.
- 1-Hydroxy-2-methyl-2-butenyl 4-diphosphate => Dimethylallyl diphosphate. Dimethylallyl diphosphate + 2 Oxidized ferredoxin + H2O <=> 1-Hydroxy-2-methyl-2-butenyl 4-diphosphate + 2 Reduced ferredoxin + 2 H+ (R08210, EC 1.17.7.4). Catalysed by 4-hydroxy-3-methylbut-2-en-1-yl diphosphate reductase: ATC03_07080.
- trans,trans-Farnesyl diphosphate => di-trans,poly-cis-Undecaprenyl diphosphate. trans,trans-Farnesyl diphosphate + 8 Isopentenyl diphosphate <=> di-trans,poly-cis-Undecaprenyl diphosphate + 8 Diphosphate (R06447, EC 2.5.1.31). Catalysed by undecaprenyl diphosphate synthase: ATC03_11270.

This pathway is Terpenoid backbone biosynthesis - Agromyces aureus.
KEGG pathway agy00900
Class: Metabolism > Metabolism of terpenoids and polyketides

[Modules complete in this genome]
- C10-C20 isoprenoid biosynthesis, bacteria (M00364)
- C10-C20 isoprenoid biosynthesis, archaea (M00365)
- C5 isoprenoid biosynthesis, non-mevalonate pathway (M00096)
